# Histidine metabolism - Ktedonosporobacter rubrisoli
KEGG pathway kbs00340
Organism: Ktedonosporobacter rubrisoli (Prokaryotes > Bacteria > Chloroflexota > Ktedonosporobacter)
Genes are placed on KEGG's reference pathway by orthology. The organism may not use every step.
Class: Metabolism > Amino acid metabolism

Histidine biosynthesis, PRPP => histidine (module M00026, partly present):
1) 5-Phospho-alpha-D-ribose 1-diphosphate <=> 1-(5-Phospho-D-ribosyl)-ATP. 1-(5-Phospho-D-ribosyl)-ATP + Diphosphate <=> ATP + 5-Phospho-alpha-D-ribose 1-diphosphate (R01071, EC 2.4.2.17). Catalysed by ATP phosphoribosyltransferase: hisG (EPA93_18800).
2) 1-(5-Phospho-D-ribosyl)-ATP => Phosphoribosyl-AMP. Reaction R04035. No gene is listed for this step.
3) Phosphoribosyl-AMP => 5-(5-Phospho-D-ribosylaminoformimino)-1-(5-phosphoribosyl)-imidazole-4-carboxamide. Phosphoribosyl-AMP + H2O <=> 5-(5-Phospho-D-ribosylaminoformimino)-1-(5-phosphoribosyl)-imidazole-4-carboxamide (R04037, EC 3.5.4.19). Catalysed by phosphoribosyl-AMP cyclohydrolase: hisI (EPA93_47355).
4) 5-(5-Phospho-D-ribosylaminoformimino)-1-(5-phosphoribosyl)-imidazole-4-carboxamide <=> N-(5'-Phospho-D-1'-ribulosylformimino)-5-amino-1-(5''-phospho-D-ribosyl)-4-imidazolecarboxamide (R04640, EC 5.3.1.16). Catalysed by phosphoribosylformimino-5-aminoimidazole carboxamide ribotide isomerase: hisA (EPA93_18785).
5) N-(5'-Phospho-D-1'-ribulosylformimino)-5-amino-1-(5''-phospho-D-ribosyl)-4-imidazolecarboxamide => D-erythro-1-(Imidazol-4-yl)glycerol 3-phosphate. N-(5'-Phospho-D-1'-ribulosylformimino)-5-amino-1-(5''-phospho-D-ribosyl)-4-imidazolecarboxamide + L-Glutamine <=> D-erythro-1-(Imidazol-4-yl)glycerol 3-phosphate + 1-(5'-Phosphoribosyl)-5-amino-4-imidazolecarboxamide + L-Glutamate (R04558, EC 4.3.2.10). Catalysed by imidazole glycerol-phosphate synthase subunit HisF: hisF (EPA93_18780); imidazole glycerol-phosphate synthase subunit HisH: hisH (EPA93_18790).
6) D-erythro-1-(Imidazol-4-yl)glycerol 3-phosphate => 3-(Imidazol-4-yl)-2-oxopropyl phosphate. Reaction R03457. No gene is listed for this step.
7) 3-(Imidazol-4-yl)-2-oxopropyl phosphate <=> L-Histidinol phosphate. L-Histidinol phosphate + 2-Oxoglutarate <=> 3-(Imidazol-4-yl)-2-oxopropyl phosphate + L-Glutamate (R03243, EC 2.6.1.9). Catalysed by histidinol-phosphate aminotransferase: hisC (EPA93_16880).
8) L-Histidinol phosphate => L-Histidinol. L-Histidinol phosphate + H2O <=> L-Histidinol + Orthophosphate (R03013, EC 3.1.3.15). Catalysed by histidinol-phosphatase (PHP family): EPA93_20620.
9) L-Histidinol => L-Histidinal. L-Histidinol + NAD+ <=> L-Histidinal + NADH + H+ (R03012, EC 1.1.1.23). Catalysed by histidinol dehydrogenase: hisD (EPA93_37440).
10) L-Histidinal => L-Histidine. L-Histidinal + H2O + NAD+ <=> L-Histidine + NADH + H+ (R01163, EC 1.1.1.23). Catalysed by histidinol dehydrogenase: hisD.

Histidine degradation, histidine => N-formiminoglutamate => glutamate (module M00045, partly present):
1) L-Histidine => Urocanate. L-Histidine <=> Urocanate + Ammonia (R01168, EC 4.3.1.3). Catalysed by histidine ammonia-lyase: hutH (EPA93_32090), EPA93_14775.
2) Urocanate => 4-Imidazolone-5-propanoate. 4-Imidazolone-5-propanoate <=> Urocanate + H2O (R02914, EC 4.2.1.49). Catalysed by urocanate hydratase: hutU (EPA93_26515).
3) 4-Imidazolone-5-propanoate => N-Formimino-L-glutamate. 4-Imidazolone-5-propanoate + H2O <=> N-Formimino-L-glutamate (R02288, EC 3.5.2.7). Catalysed by imidazolonepropionase: EPA93_32100.
4) N-Formimino-L-glutamate => N-Formyl-L-glutamate. Reaction R02286. No gene is listed for this step.
5) N-Formyl-L-glutamate => L-Glutamate. Reaction R00525. No gene is listed for this step.

Further reactions:
- Imidazole-4-acetaldehyde => Imidazole-4-acetate. Imidazole-4-acetaldehyde + NAD+ + H2O <=> Imidazole-4-acetate + NADH + H+ (R04065, EC 1.2.1.3). Catalysed by aldehyde dehydrogenase (NAD+): EPA93_42655.
